# Homologous recombination - Siminovitchia fortis
KEGG pathway sfor03440
Organism: Siminovitchia fortis (Prokaryotes > Bacteria > Bacilli > Siminovitchia)
Derived from the reference map by orthology, which does not show that the pathway is active here.
Class: Genetic Information Processing > Replication and repair

[Genes]
pnp (QNH23_07820): polyribonucleotide nucleotidyltransferase [K00962; EC 2.7.7.8]
QNH23_06305: replicative DNA helicase [K02314; EC 5.6.2.3]
dnaB (QNH23_16185): replicative DNA helicase [K02314; EC 5.6.2.3]
dnaB (QNH23_18440): replicative DNA helicase [K02314; EC 5.6.2.3]
dnaG (QNH23_04865): DNA primase [K02316; EC 2.7.7.101]
polA (QNH23_02870): DNA polymerase I [K02335; EC 2.7.7.7]
dnaE (QNH23_02785): DNA polymerase III subunit alpha [K02337; EC 2.7.7.7]
dnaN (QNH23_16050): DNA polymerase III subunit beta [K02338; EC 2.7.7.7]
holA (QNH23_04680): DNA polymerase III subunit delta [K02340; EC 2.7.7.7]
holB (QNH23_15910): DNA polymerase III subunit delta' [K02341; EC 2.7.7.7]
dnaX (QNH23_15955): DNA polymerase III subunit gamma/tau [K02343; EC 2.7.7.7]
ssb (QNH23_06330): single-strand DNA-binding protein [K03111]
ssb (QNH23_16160): single-strand DNA-binding protein [K03111]
ssb (QNH23_17985): single-strand DNA-binding protein [K03111]
QNH23_03400: DNA topoisomerase 3 [K03169; EC 5.6.2.1]
QNH23_09925: DNA topoisomerase III [K03169; EC 5.6.2.1]
QNH23_02905: replication initiation and membrane attachment family protein [K03346]
ruvB (QNH23_04355): Holliday junction branch migration DNA helicase RuvB [K03551; EC 5.6.2.4]
recA (QNH23_07705): recombination protein RecA [K03553]
recX (QNH23_10420): regulatory protein [K03565]
QNH23_04515: ATP-dependent RecD-like DNA helicase [K03581; EC 3.1.11.5]
recO (QNH23_04835): DNA repair protein RecO (recombination protein O) [K03584]
recF (QNH23_16040): DNA replication and repair protein RecF [K03629]
recN (QNH23_05240): DNA repair protein RecN (Recombination protein N) [K03631]
recQ (QNH23_17495): DNA helicase RecQ [K03654; EC 5.6.2.4]
recG (QNH23_08215): ATP-dependent DNA helicase RecG [K03655; EC 5.6.2.4]
QNH23_11300: ATP-dependent helicase [K03657; EC 5.6.2.4]
pcrA (QNH23_11710): DNA helicase PcrA [K03657; EC 5.6.2.4]
recU (QNH23_05925): recombination protein U [K03700]
QNH23_07875: PolC-type DNA polymerase III [K03763; EC 2.7.7.7]
priA (QNH23_08280): primosomal protein N' [K04066; EC 5.6.2.4]
recR (QNH23_15945): recombination protein RecR [K06187]
recJ (QNH23_04410): single-stranded-DNA-specific exonuclease [K07462; EC 3.1.-.-]
dnaI (QNH23_02910): primosomal protein DnaI [K11144]
addA (QNH23_09650): helicase-exonuclease AddAB subunit AddA [K16898; EC 5.6.2.4, 3.1.-.-]
addB (QNH23_09655): helicase-exonuclease AddAB subunit AddB [K16899; EC 5.6.2.4, 3.1.-.-]
